Pectin degradation in Alkalihalobacillus trypoxylicola

Class: Glycan metabolism. Proteins placed by automatic annotation (unreviewed entries).

Sub-pathway: 2-dehydro-3-deoxy-D-gluconate from pectin
Step 4 of 5: 5-dehydro-4-deoxy-D-glucuronate isomerase (EC 5.3.1.17). Genes: kduI (AZF04_12265, A0A161PE78)
  5-dehydro-4-deoxy-D-glucuronate = 3-deoxy-D-glycero-2,5-hexodiulosonate [RHEA:23896]
